N(7)-methylguanine-tRNA biosynthesis in Diversispora epigaea

Class: tRNA modification. Proteins placed by automatic annotation (unreviewed entries).

Member: tRNA (guanine(46)-N(7))-methyltransferase (EC 2.1.1.33). Genes: TRM8 (Glove_610g8, A0A397GB68)
  guanosine(46) in tRNA + S-adenosyl-L-methionine = N(7)-methylguanosine(46) in tRNA + S-adenosyl-L-homocysteine [RHEA:42708]
Other members. Genes: Glove_593g26 (A0A397G950)
